Photobacterium_phosphoreum_MAG_01_testmultiplegenomes (TheMEMOLab/SalmonMicrobialGenomeAtlas_SMGA): Arginine and proline metabolism
Organism: Photobacterium phosphoreum
11 reactions and 10 genes.

reaction | equation | compartment | EC | gene rule | PMID
5DOAN: 5-deoxyadenosine nuclosidase | 5-Deoxyadenosine + H2O => 5-deoxyribose + Adenine | cytosol | - | - | -
ACGK: acetylglutamate kinase | N-acetyl-L-glutamate(2-) + ATP => N-acetyl-L-gamma-glutamyl phosphate(3-) + ADP | cytosol | 2.7.2.8 | Photobacterium_phosphoreum_MAG_01__testmultiplegenomes.RAST.CDS.199 | -
ARGDA: Arginine deiminase | L-arginine + H2O => L-citrulline + Ammonium | cytosol | - | Photobacterium_phosphoreum_MAG_01__testmultiplegenomes.RAST.CDS.1049 | -
ARGDC: arginine decarboxylase | L-arginine + H+ => agmatinium(2+) + CO2 | cytosol | 4.1.1.19 | Photobacterium_phosphoreum_MAG_01__testmultiplegenomes.RAST.CDS.828 or Photobacterium_phosphoreum_MAG_01__testmultiplegenomes.RAST.CDS.825 | -
AST: Arginine succinyltransferase | L-arginine + Succinyl-CoA => CoA + H+ + N2-Succinyl-L-arginine | cytosol | 2.3.1.109 | Photobacterium_phosphoreum_MAG_01__testmultiplegenomes.RAST.CDS.221 | -
CBMKr: Carbamate kinase | ATP + CO2 + Ammonium <=> ADP + Carbamoyl phosphate + 2 H+ | cytosol | 2.7.2.2 | Photobacterium_phosphoreum_MAG_01__testmultiplegenomes.RAST.CDS.1050 | -
MTAN: methylthioadenosine nucleosidase | 5-Methylthioadenosine + H2O => 5-Methylthio-D-ribose + Adenine | cytosol | 3.2.2.16, 3.2.2.9 | Photobacterium_phosphoreum_MAG_01__testmultiplegenomes.RAST.CDS.1221 and Photobacterium_phosphoreum_MAG_01__testmultiplegenomes.RAST.CDS.1221 | -
P5CRyr: L-ProlineNADP+ 5-oxidoreductase | NADP+ + L-proline <=> 1-Pyrroline-5-carboxylate + 2 H+ + NADPH | cytosol | - | Photobacterium_phosphoreum_MAG_01__testmultiplegenomes.RAST.CDS.787 | -
PRO1x: L-ProlineNAD+ 5-Oxidoreductase | NAD+ + L-proline => 1-Pyrroline-5-carboxylate + 2 H+ + NADH | cytosol | 1.5.1.2, 1.5.99.8 | Photobacterium_phosphoreum_MAG_01__testmultiplegenomes.RAST.CDS.787 | -
SOTA: Succinylornithine transaminase | 2-Oxoglutarate + N2-Succinyl-L-ornithine => L-glutamate + N2-Succinyl-L-glutamate 5-semialdehyde | cytosol | 2.6.1.81 | Photobacterium_phosphoreum_MAG_01__testmultiplegenomes.RAST.CDS.220 | -
SGSAD: Succinylglutamic semialdehyde dehydrogenase | H2O + NAD+ + N2-Succinyl-L-glutamate 5-semialdehyde => 2 H+ + NADH + N2-Succinyl-L-glutamate | cytosol | 1.2.1.71 | Photobacterium_phosphoreum_MAG_01__testmultiplegenomes.RAST.CDS.222 | -